Alanine and Aspartate Metabolism in Cucumibacter marinus DSM 18995
Subsystem of EMBL GEMs Cucumibacter marinus DSM 18995, a genome-scale metabolic model of Cucumibacter marinus DSM 18995. It holds 6 reactions and 8 genes.
The model file names no subsystems; reactions are grouped by the subsystem or pathway that their identifiers have in BiGG, VMH, KEGG or MetaCyc, so a group may be only a fragment of its pathway.

reaction | equation | compartment | EC | gene rule | PMID
Alanine racemase | L-Alanine <=> D-Alanine | cytosol | 5.1.1.1 | WP_035873430.1 | -
D-Amino acid dehydrogenase | D-Alanine + FAD + H2O => FADH2 + Ammonium + Pyruvate | cytosol | 1.4.99.1 | WP_029041696.1 | -
L-alanine transaminase | 2-Oxoglutarate + L-Alanine <=> L-Glutamate + Pyruvate | cytosol | 2.6.1.2 | WP_029039902.1 or WP_029040198.1 or WP_081691656.1 | -
Aspartate transaminase | 2-Oxoglutarate + L-Aspartate <=> L-Glutamate + Oxaloacetate | cytosol | 2.6.1.1 | WP_029040691.1 or WP_035872316.1 | -
Asparagine synthase (glutamine-hydrolysing) | L-Aspartate + ATP + L-Glutamine + H2O => AMP + L-Asparagine + L-Glutamate + H+ + Diphosphate | cytosol | 6.3.5.4 | - | -
L-aspartate oxidase | L-Aspartate + H2O + O2 => Hydrogen peroxide + Ammonium + Oxaloacetate | cytosol | 1.4.3.2 | WP_029042533.1 | -

Genes: WP_035873430.1, WP_029039902.1, WP_029040198.1, WP_081691656.1, WP_029042533.1, WP_029040691.1, WP_035872316.1, WP_029041696.1